Glycerophospholipid metabolism in Thermoactinomyces mirandus

Class: Membrane lipid metabolism. Proteins placed by automatic annotation (unreviewed entries).

Member: glycerol-3-phosphate dehydrogenase [NAD(P)(+)] (EC 1.1.1.94); glycerol-3-phosphate dehydrogenase (NAD(+)) (EC 1.1.1.8). Genes: gpsA (H2C83_15640, A0A7W1XVE2)
  sn-glycerol 3-phosphate + NAD(+) = dihydroxyacetone phosphate + NADH + H(+) [RHEA:11092]
  sn-glycerol 3-phosphate + NADP(+) = dihydroxyacetone phosphate + NADPH + H(+) [RHEA:11096]
Member: heptaprenylglyceryl phosphate synthase (EC 2.5.1.n9). Genes: pcrB (H2C83_12150, A0A7W1XTS1)
  sn-glycerol 1-phosphate + all-trans-heptaprenyl diphosphate = 3-heptaprenyl-sn-glycero-1-phosphate + diphosphate [RHEA:33495]
